A KEGG organism pathway
Organism: Rhopilema esculentum (Eukaryotes > Animals > other Eumetazoa > Cnidarians)
Projected from a reference pathway through KEGG orthologs, so not all of it need apply to this organism.
Only part of this genome's gene assignments is listed here.

Reaction sequence 1
1) Palmitoyl-CoA => 3-Dehydrosphinganine. Palmitoyl-CoA + L-Serine <=> 3-Dehydrosphinganine + CoA + CO2 (R01281, EC 2.3.1.50). Catalysed by serine palmitoyltransferase: 135694387, 135694707, 135695124.
2) 3-Dehydrosphinganine => Sphinganine. Sphinganine + NADP+ <=> 3-Dehydrosphinganine + NADPH + H+ (R02978, EC 1.1.1.102). Catalysed by 3-dehydrosphinganine reductase: 135690494.
3) Sphinganine => Dihydroceramide. Acyl-CoA + Sphinganine <=> CoA + Dihydroceramide (R06517, EC 2.3.1.291, 2.3.1.299). Catalysed by sphingoid base N-stearoyltransferase: 135685318, 135685319; sphingoid base N-palmitoyltransferase: 135682261.
4) Dihydroceramide => N-Acylsphingosine. Dihydroceramide + 2 Ferrocytochrome b5 + Oxygen + 2 H+ <=> N-Acylsphingosine + 2 Ferricytochrome b5 + 2 H2O (R06519, EC 1.14.19.17). Catalysed by sphingolipid 4-desaturase/C4-monooxygenase: 135684167.
5) N-Acylsphingosine => Sphingosine. N-Acylsphingosine + H2O <=> Fatty acid + Sphingosine (R01494, EC 3.5.1.23). Catalysed by acid ceramidase: 135685890.

Reaction sequence 2
1) Sphingosine => Sphingosine 1-phosphate. Sphingosine + ATP <=> Sphingosine 1-phosphate + ADP (R01926, EC 2.7.1.91). Catalysed by sphingosine kinase: 135691874.
2) Sphingosine 1-phosphate => Ethanolamine phosphate. Sphingosine 1-phosphate <=> Ethanolamine phosphate + Hexadecenal (R06516, EC 4.1.2.27). Catalysed by sphinganine-1-phosphate aldolase: 135680817.

Further reactions
  N-Acylsphingosine => Glucosylceramide. UDP-glucose + N-Acylsphingosine <=> UDP + Glucosylceramide (R01497, EC 2.4.1.80). Catalysed by ceramide glucosyltransferase: 135694912.
  Dihydroceramide => Sphinganine. Dihydroceramide + H2O <=> Fatty acid + Sphinganine (R06518, EC 3.5.1.23). Catalysed by dihydroceramidase: 135684229; acid ceramidase: 135685890.
  Sphinganine => Sphinganine 1-phosphate. ATP + Sphinganine <=> ADP + Sphinganine 1-phosphate (R02976, EC 2.7.1.91). Catalysed by sphingosine kinase: 135691874.
  Sphinganine 1-phosphate => Ethanolamine phosphate. Sphinganine 1-phosphate <=> Ethanolamine phosphate + Hexadecanal (R02464, EC 4.1.2.27). Catalysed by sphinganine-1-phosphate aldolase: 135680817.
  Sphinganine 1-phosphate => Sphinganine. Sphinganine 1-phosphate + H2O <=> Sphinganine + Orthophosphate (R06520, EC 3.1.3.4). Catalysed by phospholipid phosphatase: 135694704; sphingosine-1-phosphate phosphatase 1: 135690041.
  Phytoceramide => Phytosphingosine. Phytoceramide + H2O <=> Fatty acid + Phytosphingosine (R06528, EC 3.5.1.23). Catalysed by acid ceramidase: 135685890.
  N-Acylsphingosine => Ceramide 1-phosphate. ATP + N-Acylsphingosine <=> ADP + Ceramide 1-phosphate (R01495, EC 2.7.1.138). Catalysed by ceramide kinase: 135692706.
  Ceramide 1-phosphate => N-Acylsphingosine. Ceramide 1-phosphate + H2O <=> N-Acylsphingosine + Orthophosphate (R06522, EC 3.1.3.4). Catalysed by phospholipid phosphatase: 135694704; sphingosine-1-phosphate phosphatase 1: 135690041.
  N-Acylsphingosine => Ceramide phosphoethanolamine. CDP-ethanolamine + N-Acylsphingosine <=> CMP + Ceramide phosphoethanolamine (R01503, EC 2.7.8.48). Catalysed by ceramide phosphoethanolamine synthase: 135689583.
  Sphingomyelin => N-Acylsphingosine. Sphingomyelin + H2O <=> N-Acylsphingosine + Choline phosphate (R02541, EC 3.1.4.12). Catalysed by sphingomyelin phosphodiesterase: 135689448; sphingomyelin phosphodiesterase 2: 135695776; sphingomyelin phosphodiesterase 4: 135683435.
  N-Acylsphingosine => Ceramide phosphoethanolamine. Phosphatidylethanolamine + N-Acylsphingosine <=> Ceramide phosphoethanolamine + 1,2-Diacyl-sn-glycerol (R13541, EC 2.7.8.48). Catalysed by ceramide phosphoethanolamine synthase / phosphatidylethanolamine phospholipase C: 135693784.
  Galactosylceramide => Sulfatide. 3'-Phosphoadenylyl sulfate + Galactosylceramide <=> Adenosine 3',5'-bisphosphate + Sulfatide (R04017, EC 2.8.2.11). Catalysed by galactosylceramide sulfotransferase: 135688536, 135692732.
  Digalactosylceramide => Digalactosylceramide sulfate. 3'-Phosphoadenylyl sulfate + Digalactosylceramide <=> Adenosine 3',5'-bisphosphate + Digalactosylceramide sulfate (R05105, EC 2.8.2.11). Catalysed by galactosylceramide sulfotransferase: 135688536, 135692732.
  Sphingosine => N-Acylsphingosine. Acyl-CoA + Sphingosine <=> CoA + N-Acylsphingosine (R01496, EC 2.3.1.291, 2.3.1.299). Catalysed by sphingoid base N-stearoyltransferase: 135685318, 135685319; sphingoid base N-palmitoyltransferase: 135682261.
  Glucosylceramide => N-Acylsphingosine. Glucosylceramide + H2O <=> D-Glucose + N-Acylsphingosine (R01498, EC 3.2.1.45). Catalysed by glucosylceramidase: 135687101; non-lysosomal glucosylceramidase: 135687044.
  Lactosylceramide => Glucosylceramide. Lactosylceramide + H2O <=> Glucosylceramide + D-Galactose (R03355, EC 3.2.1.23). Catalysed by beta-galactosidase: 135682031, 135696645.
  Lactosylceramide => Lactosylceramide sulfate. 3'-Phosphoadenylyl sulfate + Lactosylceramide <=> Adenosine 3',5'-bisphosphate + Lactosylceramide sulfate (R12960, EC 2.8.2.11). Catalysed by galactosylceramide sulfotransferase: 135688536, 135692732.
  Gangliotriaosylceramide-II3 sulfate => Lactosylceramide sulfate. Gangliotriaosylceramide-II3 sulfate + H2O <=> Lactosylceramide sulfate + N-Acetyl-D-galactosamine (R12963, EC 3.2.1.52). Catalysed by hexosaminidase: 135680745, 135680746, 135680860, 135682581, 135695858.
  Sphingosine 1-phosphate => Sphingosine. Sphingosine 1-phosphate + H2O <=> Sphingosine + Orthophosphate (R06521, EC 3.1.3.4). Catalysed by phospholipid phosphatase: 135694704; sphingosine-1-phosphate phosphatase 1: 135690041.
  Globoside => alpha-D-Galactosyl-(1->4)-beta-D-galactosyl-(1->4)-beta-D-glucosyl-(1<->1)-ceramide. alpha-D-Galactosyl-(1->4)-beta-D-galactosyl-(1->4)-beta-D-glucosyl-(1<->1)-ceramide + N-Acetyl-D-galactosamine <=> Globoside + H2O (R04184, EC 3.2.1.52). Catalysed by hexosaminidase: 135680745, 135680746, 135680860, 135682581, 135695858.
  D-Galactosyl-N-acetyl-D-galactosaminyl-(N-acetylneuraminyl)-D-galactosyl-D-glucosylceramide => N-Acetyl-D-galactosaminyl-(N-acetylneuraminyl)-D-galactosyl-D-glucosylceramide. D-Galactosyl-N-acetyl-D-galactosaminyl-(N-acetylneuraminyl)-D-galactosyl-D-glucosylceramide + H2O <=> N-Acetyl-D-galactosaminyl-(N-acetylneuraminyl)-D-galactosyl-D-glucosylceramide + D-Galactose (R04633, EC 3.2.1.23). Catalysed by beta-galactosidase: 135682031, 135696645.
  N-Acetyl-D-galactosaminyl-(N-acetylneuraminyl)-D-galactosyl-D-glucosylceramide => GM3. N-Acetyl-D-galactosaminyl-(N-acetylneuraminyl)-D-galactosyl-D-glucosylceramide + H2O <=> GM3 + N-Acetyl-D-galactosamine (R04586, EC 3.2.1.52). Catalysed by hexosaminidase: 135680745, 135680746, 135680860, 135682581, 135695858.
  GA1 => GA2. GA1 + H2O <=> GA2 + D-Galactose (R05112, EC 3.2.1.23). Catalysed by beta-galactosidase: 135682031, 135696645.
  GA2 => Lactosylceramide. GA2 + H2O <=> Lactosylceramide + N-Acetyl-D-galactosamine (R03492, EC 3.2.1.52). Catalysed by hexosaminidase: 135680745, 135680746, 135680860, 135682581, 135695858.
  D-Glucosylsphingosine => Sphingosine. D-Glucosylsphingosine + H2O <=> D-Glucose + Sphingosine (R13178, EC 3.2.1.45). Catalysed by glucosylceramidase: 135687101; non-lysosomal glucosylceramidase: 135687044.

Other genes on the map
  135683089: saposin [K12382]

This pathway is Sphingolipid metabolism - Rhopilema esculentum.
KEGG pathway res00600
Class: Metabolism > Lipid metabolism

Modules complete in this genome
  Sphingosine biosynthesis (M00099)
  Sphingosine degradation (M00100)
  Ceramide biosynthesis (M00094)
